MapMan bin: Protein biosynthesis > organelle machinery > peptide deformylation > formylmethionine deformylase (PDF)
Species: Hordeum vulgare
Database: MapMan bin assignment (PLAZA 5.0)
Identifier: 17.7.6.1
Parent bin: Protein biosynthesis > organelle machinery > peptide deformylation

Genes assigned to this bin (2):
- Horvu_MOREX_3H01G287400
- Horvu_MOREX_3H01G336000
